One subsystem of Caloranaerobacter_azorensis_H53214_SEED_model (LuisSoares/MMinte), a genome-scale metabolic model of Caloranaerobacter azorensis H53214: 8 reactions and 15 genes.
The model file names no subsystems; reactions are grouped by the subsystem or pathway that their identifiers have in BiGG, VMH, KEGG or MetaCyc, so a group may be only a fragment of its pathway.

1. maltose glucohydrolase, EC 3.2.1.20
   H2O + Maltose → 2 D-Glucose  (cytosol_0)
   Genes: fig|1156417.3.peg.1309 or (fig|1156417.3.peg.2118 or RefSeq.1156417.3.AZTB01000070.CDS.4289.6934.rev)

2. alpha,alpha-Trehalose:orthophosphate beta-D-glucosyltransferase, EC 2.4.1.64
   Phosphate + TRHL ⇌ D-Glucose + beta-D-Glucose 1-phosphate  (cytosol_0)
   Genes: unknown gene and (fig|1156417.3.peg.1159 or RefSeq.1156417.3.AZTB01000023.CDS.25788.28094.fwd)

3. Maltose phosphate 1 beta D glucosyltransferase, EC 2.4.1.8
   Phosphate + Maltose ⇌ D-Glucose + beta-D-Glucose 1-phosphate  (cytosol_0)
   Genes: unknown gene and (fig|1156417.3.peg.1159 or RefSeq.1156417.3.AZTB01000023.CDS.25788.28094.fwd)

4. alpha,alpha-Trehalose glucohydrolase, EC 3.2.1.28
   H2O + TRHL ⇌ 2 D-Glucose  (cytosol_0)
   Genes: fig|1156417.3.peg.1870

5. beta-D-Glucose 1-phosphate 1,6-phosphomutase, EC 5.4.2.6
   beta-D-Glucose 1-phosphate ⇌ beta-D-Glucose 6-phosphate  (cytosol_0)
   Genes: (fig|1156417.3.peg.1988 or RefSeq.1156417.3.AZTB01000060.CDS.10960.11607.rev) or (fig|1156417.3.peg.1988 or RefSeq.1156417.3.AZTB01000060.CDS.10960.11607.rev)

6. Maltose alpha-D-glucosylmutase, EC 5.4.99.16
   Maltose ⇌ TRHL  (cytosol_0)
   Genes: RefSeq.1156417.3.AZTB01000019.CDS.13773.15452.rev or RefSeq.1156417.3.AZTB01000019.CDS.13311.13712.rev or fig|1156417.3.peg.1020

7. UDPglucuronate 4-epimerase, EC 5.1.3.6
   UDPglucuronate ⇌ UDPgalacturonate  (cytosol_0)
   Genes: fig|1156417.3.peg.1017 or RefSeq.1156417.3.AZTB01000019.CDS.11938.12339.rev

8. 3 phospho D glyceroyl phosphate alpha D glucose 1 phosphate 6 phosphotransferase, EC 2.7.1.106
   H+ + Glucose-1-phosphate + 1,3-Bisphospho-D-glycerate ⇌ 3-Phosphoglycerate + alpha-D-glucose-1,6-biphosphate  (cytosol_0)
   Genes: RefSeq.1156417.3.AZTB01000017.CDS.34305.35264.fwd or fig|1156417.3.peg.960

Genes: fig|1156417.3.peg.1309, fig|1156417.3.peg.2118, RefSeq.1156417.3.AZTB01000070.CDS.4289.6934.rev, RefSeq.1156417.3.AZTB01000019.CDS.13773.15452.rev, RefSeq.1156417.3.AZTB01000019.CDS.13311.13712.rev, fig|1156417.3.peg.1020, fig|1156417.3.peg.1159, RefSeq.1156417.3.AZTB01000023.CDS.25788.28094.fwd, fig|1156417.3.peg.1017, RefSeq.1156417.3.AZTB01000019.CDS.11938.12339.rev, RefSeq.1156417.3.AZTB01000017.CDS.34305.35264.fwd, fig|1156417.3.peg.960, fig|1156417.3.peg.1988, RefSeq.1156417.3.AZTB01000060.CDS.10960.11607.rev, fig|1156417.3.peg.1870

Subsystem: Starch and sucrose metabolism